EMBL GEMs Geodermatophilus obscurus DSM 43160: Inorganic Ion Transport and Metabolism
Organism: Geodermatophilus obscurus DSM 43160
25 reactions and 17 genes.
The model file names no subsystems; reactions are grouped by the subsystem or pathway that their identifiers have in BiGG, VMH, KEGG or MetaCyc, so a group may be only a fragment of its pathway.

reaction | equation | compartment | EC | gene rule | PMID
Calcium / sodium antiporter (1:1) | Calcium [cytosol] + Sodium [periplasm] ⇌ Sodium [cytosol] + Calcium [periplasm] | several | - | WP_012948563.1 | -
Cuprous Oxidase (Cu+1) | 4 Cu+ + 4 H+ + O2 → 4 Cu2+ + 2 H2O | periplasm | 1.16.3 | WP_012950680.1 | -
Glycosyl transferase | Enterochelin + UDPglucose → H+ + UDP + Enterobactin monoglycosylated | cytosol | - | - | -
Glycosyl transferase | UDPglucose + Enterobactin monoglycosylated → H+ + UDP + Salmochelin-S4 | cytosol | - | - | -
Iron (II) transport via ABC system (periplasm) | ATP [cytosol] + H2O [cytosol] + Fe2+ [periplasm] → ADP [cytosol] + Fe2+ [cytosol] + H+ [cytosol] + Phosphate [cytosol] | several | - | WP_012947749.1 or WP_012947818.1 or WP_041242155.1 | -
Iron (II) transport in via proton symport (periplasm) | Fe2+ [periplasm] + H+ [periplasm] → Fe2+ [cytosol] + H+ [cytosol] | several | - | WP_012946349.1 | -
Enterochelin transport (secretion periplasm) | Enterochelin [periplasm] + H+ [periplasm] → H+ [cytosol] + Enterochelin [extracellular space] | several | - | - | -
Ferroxidase | 4 Fe2+ + 4 H+ + O2 → 4 Fe3+ + 2 H2O | periplasm | 1.16.3.1 | WP_012950680.1 | -
Iron (III) transport via ABC system (periplasm to cytoplasm) | ATP [cytosol] + H2O [cytosol] + Fe3+ [periplasm] → ADP [cytosol] + Fe3+ [cytosol] + H+ [cytosol] + Phosphate [cytosol] | several | 3.6.3.30 | - | -
Sodium proton antiporter (H:NA is 2) (periplasm) | Sodium [cytosol] + 2 H+ [periplasm] → 2 H+ [cytosol] + Sodium [periplasm] | several | - | WP_012949005.1 | -
Sodium transport out via proton antiport (cytoplasm to periplasm) | Sodium [cytosol] + H+ [periplasm] → H+ [cytosol] + Sodium [periplasm] | several | - | WP_012949286.1 or WP_012949463.1 | -
Ammonia reversible transport (periplasm) | Ammonium [periplasm] ⇌ Ammonium [cytosol] | several | - | none (spontaneous) | -
Nitrite transport in via proton symport, reversible (periplasm) | H+ [periplasm] + Nitrite [periplasm] ⇌ H+ [cytosol] + Nitrite [cytosol] | several | - | WP_012946325.1 or WP_012947261.1 | -
O2 transport via diffusion (periplasm) | O2 [periplasm] ⇌ O2 [cytosol] | several | - | none (spontaneous) | -
Salmochelin S4 transport secretion periplasm | H+ [periplasm] + Salmochelin-S4 [periplasm] → H+ [cytosol] + Salmochelin-S4 [extracellular space] | several | - | - | -
Cobalt (Co+2) transport out via proton antiport (periplasm) | Co2+ [cytosol] + H+ [periplasm] → H+ [cytosol] + Co2+ [periplasm] | several | - | WP_012947521.1 | -
Cobalt transport in via permease (no H+) | Co2+ [periplasm] → Co2+ [cytosol] | several | - | - | -
Potassium transport in via proton symport (periplasm) | H+ [periplasm] + Potassium [periplasm] → H+ [cytosol] + Potassium [cytosol] | several | - | WP_012948019.1 or WP_049788163.1 | -
Potassium transport out via proton antiport (periplasm) | Potassium [cytosol] + H+ [periplasm] → H+ [cytosol] + Potassium [periplasm] | several | - | WP_012949463.1 | -
Manganese (Mn+2) transport out via proton antiport (periplasm) | Mn2+ [cytosol] + H+ [periplasm] → H+ [cytosol] + Mn2+ [periplasm] | several | - | WP_012947521.1 | -
Manganese Mn2 transport via ABC system periplasm | ATP [cytosol] + H2O [cytosol] + Mn2+ [periplasm] → ADP [cytosol] + H+ [cytosol] + Mn2+ [cytosol] + Phosphate [cytosol] | several | 3.6.3.35 | WP_012947654.1 and WP_012947759.1 and WP_012947761.1 | -
Nickle (Ni+2) transport out via proton antiport (periplasm) | Nickel [cytosol] + H+ [periplasm] → H+ [cytosol] + Nickel [periplasm] | several | - | WP_012947521.1 | -
Nickel (+2) transport in via permease (no H+) | Nickel [periplasm] → Nickel [cytosol] | several | - | - | -
Zinc (Zn+2) transport out via proton antiport (periplasm) | Zinc [cytosol] + H+ [periplasm] → H+ [cytosol] + Zinc [periplasm] | several | - | WP_012947521.1 | -
Zinc (Zn+2) transport via ABC system (periplasm) | ATP [cytosol] + H2O [cytosol] + Zinc [periplasm] → ADP [cytosol] + H+ [cytosol] + Phosphate [cytosol] + Zinc [cytosol] | several | 3.6.3.5 | WP_012947654.1 and WP_012947759.1 and WP_012947761.1 | -

Genes: WP_012948563.1, WP_012947521.1, WP_012950680.1, WP_012947749.1, WP_012947818.1, WP_041242155.1, WP_012946349.1, WP_012948019.1, WP_049788163.1, WP_012949463.1, WP_012947654.1, WP_012947759.1, WP_012947761.1, WP_012949005.1, WP_012949286.1, WP_012946325.1, WP_012947261.1